Biosynthesis of various alkaloids - Pseudomonas hefeiensis
KEGG pathway phef00996
Organism: Pseudomonas hefeiensis (Prokaryotes > Bacteria > other Gammaproteobacteria > Pseudomonas)
The steps and any description are KEGG's general ones. This genome's genes are matched to them by orthology.
Class: Metabolism > Biosynthesis of other secondary metabolites

## Reactions
* Feruloyl-CoA => 4-Hydroxy-3-methoxyphenyl-beta-hydroxypropanoyl-CoA. Feruloyl-CoA + H2O <=> 4-Hydroxy-3-methoxyphenyl-beta-hydroxypropanoyl-CoA (R05772, EC 4.1.2.61). Catalysed by feruloyl-CoA hydratase/lyase: PSH57_10865, PSH57_15025.
* 4-Hydroxy-3-methoxyphenyl-beta-hydroxypropanoyl-CoA <=> 4-Hydroxy-3-methoxy-benzaldehyde + Acetyl-CoA (R05773, EC 4.1.2.61). Catalysed by feruloyl-CoA hydratase/lyase: PSH57_10865, PSH57_15025.
